Pyridoxal 5'-phosphate salvage in Mycena chlorophos

Class: Cofactor metabolism. Proteins placed by automatic annotation (unreviewed entries).

Other members. Genes: HMN09_00968000 (A0A8H6W1L0)
